L-methionine biosynthesis via salvage pathway in Tropilaelaps mercedesae

Class: Amino-acid biosynthesis. Proteins placed by automatic annotation (unreviewed entries).

Sub-pathway: S-methyl-5-thio-alpha-D-ribose 1-phosphate from S-methyl-5'-thioadenosine (phosphorylase route)
Step 1 of 1: S-methyl-5'-thioadenosine phosphorylase (EC 2.4.2.28). Genes: BIW11_08413 (A0A1V9XPP1)
  S-methyl-5'-thioadenosine + phosphate = 5-(methylsulfanyl)-alpha-D-ribose 1-phosphate + adenine [RHEA:11852]

Sub-pathway: L-methionine from S-methyl-5-thio-alpha-D-ribose 1-phosphate
Step 1 of 6: S-methyl-5-thioribose-1-phosphate isomerase (EC 5.3.1.23). Genes: BIW11_00935 (A0A1V9XMK7)
  5-(methylsulfanyl)-alpha-D-ribose 1-phosphate = 5-(methylsulfanyl)-D-ribulose 1-phosphate [RHEA:19989]
Step 2 of 6: methylthioribulose 1-phosphate dehydratase (EC 4.2.1.109). Genes: BIW11_11204 (A0A1V9XCN1)
  5-(methylsulfanyl)-D-ribulose 1-phosphate = 5-methylsulfanyl-2,3-dioxopentyl phosphate + H2O [RHEA:15549]
Step 5 of 6: acireductone dioxygenase (Ni(2+)-requiring) (EC 1.13.11.53); acireductone dioxygenase (Fe(2+)-requiring) (EC 1.13.11.54). Genes: BIW11_05983 (A0A1V9Y033)
  1,2-dihydroxy-5-(methylsulfanyl)pent-1-en-3-one + O2 = 3-(methylsulfanyl)propanoate + CO + formate + 2 H(+) [RHEA:14161]
  1,2-dihydroxy-5-(methylsulfanyl)pent-1-en-3-one + O2 = 4-methylsulfanyl-2-oxobutanoate + formate + 2 H(+) [RHEA:24504]
